Hexose metabolism in Granulicella rosea

Class: Carbohydrate metabolism. Proteins placed by automatic annotation (unreviewed entries).

Member: aldose 1-epimerase (EC 5.1.3.3). Genes: SAMN05421770_106179 (A0A239L9E7)
  alpha-D-glucose = beta-D-glucose [RHEA:10264]
